A KEGG organism pathway
Organism: Cytobacillus oceanisediminis (Prokaryotes > Bacteria > Bacilli > Cytobacillus)
Derived from the reference map by orthology, which does not show that the pathway is active here.

## Reaction sequence 1
1. L-Aspartate => 4-Phospho-L-aspartate. ATP + L-Aspartate <=> ADP + 4-Phospho-L-aspartate (R00480, EC 2.7.2.4). Catalysed by aspartate kinase: A361_02195, A361_09990, A361_21955.
2. 4-Phospho-L-aspartate => L-Aspartate 4-semialdehyde. L-Aspartate 4-semialdehyde + Orthophosphate + NADP+ <=> 4-Phospho-L-aspartate + NADPH + H+ (R02291, EC 1.2.1.11). Catalysed by aspartate-semialdehyde dehydrogenase: A361_09985.
3. L-Aspartate 4-semialdehyde <=> L-Homoserine. L-Homoserine + NAD+ <=> L-Aspartate 4-semialdehyde + NADH + H+ (R01773, EC 1.1.1.3). Catalysed by homoserine dehydrogenase: A361_06425, A361_15525, A361_23755. Alternatively: L-Homoserine + NADP+ <=> L-Aspartate 4-semialdehyde + NADPH + H+ (R01775, EC 1.1.1.3). Catalysed by homoserine dehydrogenase: A361_06425, A361_15525, A361_23755.
4. L-Homoserine => O-Phospho-L-homoserine. ATP + L-Homoserine <=> ADP + O-Phospho-L-homoserine (R01771, EC 2.7.1.39). Catalysed by homoserine kinase: A361_23745.
5. O-Phospho-L-homoserine => L-Threonine. O-Phospho-L-homoserine + H2O <=> L-Threonine + Orthophosphate (R01466, EC 4.2.3.1). Catalysed by threonine synthase: A361_08390, A361_23750, A361_27725.

## Reaction sequence 2
1. Glycine + Lipoylprotein <=> [Protein]-S8-aminomethyldihydrolipoyllysine + CO2 (R03425, EC 1.4.4.2). Catalysed by glycine cleavage system P protein (glycine dehydrogenase) subunit 1: A361_20320; glycine cleavage system P protein (glycine dehydrogenase) subunit 2: A361_20315.
2. [Protein]-S8-aminomethyldihydrolipoyllysine + Tetrahydrofolate <=> Dihydrolipoylprotein + 5,10-Methylenetetrahydrofolate + Ammonia (R04125, EC 2.1.2.10). Catalysed by glycine cleavage system T protein (aminomethyltransferase): A361_20325.
3. Dihydrolipoylprotein => Lipoylprotein. Dihydrolipoylprotein + NAD+ <=> Lipoylprotein + NADH + H+ (R03815, EC 1.8.1.4). Catalysed by dihydrolipoyl dehydrogenase: A361_08805, A361_12135, acoL (A361_16220), A361_20110, A361_27855.
4. From the substrate of step 2: Glycine + Tetrahydrofolate => Ammonia + 5,10-Methylenetetrahydrofolate. Glycine + Tetrahydrofolate + NAD+ <=> 5,10-Methylenetetrahydrofolate + Ammonia + CO2 + NADH + H+ (R01221, EC 1.4.1.27). Catalysed by glycine cleavage system P protein (glycine dehydrogenase) subunit 1: A361_20320; glycine cleavage system P protein (glycine dehydrogenase) subunit 2: A361_20315; dihydrolipoyl dehydrogenase: A361_08805, A361_12135, acoL, A361_20110, A361_27855; glycine cleavage system T protein (aminomethyltransferase): A361_20325; glycine cleavage system H protein: A361_23945.

## Reaction sequence 3 (genes listed for only part of it)
1. 3-Phospho-D-glycerate <=> 3-Phosphonooxypyruvate. 3-Phospho-D-glycerate + NAD+ <=> 3-Phosphonooxypyruvate + NADH + H+ (R01513, EC 1.1.1.95). Catalysed by D-3-phosphoglycerate dehydrogenase / 2-oxoglutarate reductase: A361_14560, A361_17205, A361_25100.
2. 3-Phosphonooxypyruvate <=> O-Phospho-L-serine. O-Phospho-L-serine + 2-Oxoglutarate <=> 3-Phosphonooxypyruvate + L-Glutamate (R04173, EC 2.6.1.52). Catalysed by phosphoserine aminotransferase: A361_06985.
3. O-Phospho-L-serine => L-Serine. Reaction R00582. No gene is listed for this step.

## Further reactions
* Glycine <=> L-Serine. 5,10-Methylenetetrahydrofolate + Glycine + H2O <=> Tetrahydrofolate + L-Serine (R00945, EC 2.1.2.1). Catalysed by glycine hydroxymethyltransferase: A361_25925.
* L-Serine => Pyruvate. L-Serine <=> Pyruvate + Ammonia (R00220, EC 4.3.1.17, 4.3.1.19). Catalysed by L-serine dehydratase: A361_11970, A361_11975; threonine dehydratase: eutB (A361_15555), A361_18810.
* Ectoine => N(alpha)-Acetyl-L-2,4-diaminobutyrate. Ectoine + H2O <=> N(alpha)-Acetyl-L-2,4-diaminobutyrate (R09800, EC 3.5.4.44). Catalysed by ectoine hydrolase: A361_15545.
* L-Cystathionine <=> L-Cysteine. L-Cystathionine + H2O <=> L-Cysteine + Ammonia + 2-Oxobutanoate (R01001, EC 4.4.1.1). Catalysed by cystathionine gamma-lyase / homocysteine desulfhydrase: A361_02835.
* L-2,4-Diaminobutanoate => 1,3-Diaminopropane. L-2,4-Diaminobutanoate <=> 1,3-Diaminopropane + CO2 (R07650, EC 4.1.1.86). Catalysed by L-2,4-diaminobutyrate decarboxylase: A361_01655.
* 5-Hydroxyectoine <=> (2S,3S)-2-Acetamido-3-hydroxy-4-aminobutyrate. 5-Hydroxyectoine + H2O <=> (2S,3S)-2-Acetamido-3-hydroxy-4-aminobutyrate (R13638, EC 3.5.4.44). Catalysed by ectoine hydrolase: A361_15545.
* L-Threonine <=> Glycine. L-Threonine <=> Glycine + Acetaldehyde (R00751, EC 4.1.2.48). Catalysed by threonine aldolase: A361_13160.
* Glycine <=> L-2-Amino-3-oxobutanoic acid. Acetyl-CoA + Glycine <=> CoA + L-2-Amino-3-oxobutanoic acid (R00371, EC 2.3.1.29). Catalysed by glycine C-acetyltransferase: A361_12195.
* Glycine <=> Glyoxylate. Glycine + 2-Oxoglutarate <=> Glyoxylate + L-Glutamate (R00372, EC 2.6.1.44). Catalysed by alanine-glyoxylate transaminase / serine-glyoxylate transaminase / serine-pyruvate transaminase: A361_17515.
* Glycine <=> L-Allothreonine. L-Allothreonine <=> Glycine + Acetaldehyde (R06171, EC 4.1.2.48). Catalysed by threonine aldolase: A361_13160.
* L-Threonine => 2-Oxobutanoate. L-Threonine <=> 2-Oxobutanoate + Ammonia (R00996, EC 4.3.1.19). Catalysed by threonine dehydratase: eutB, A361_18810.
* L-Serine <=> Hydroxypyruvate. L-Serine + Pyruvate <=> Hydroxypyruvate + L-Alanine (R00585, EC 2.6.1.51). Catalysed by alanine-glyoxylate transaminase / serine-glyoxylate transaminase / serine-pyruvate transaminase: A361_17515.
* L-Serine <=> Glycine. L-Serine + Glyoxylate <=> Hydroxypyruvate + Glycine (R00588, EC 2.6.1.45). Catalysed by alanine-glyoxylate transaminase / serine-glyoxylate transaminase / serine-pyruvate transaminase: A361_17515.
* D-Serine <=> Pyruvate. D-Serine <=> Pyruvate + Ammonia (R00221, EC 4.3.1.18). Catalysed by D-serine dehydratase: A361_16030.
* L-Serine => Phosphatidylserine. CDP-diacylglycerol + L-Serine <=> CMP + Phosphatidylserine (R01800, EC 2.7.8.8). Catalysed by CDP-diacylglycerol---serine O-phosphatidyltransferase: A361_17795, A361_21310.
* L-Serine => L-Tryptophan. L-Serine + Indoleglycerol phosphate <=> L-Tryptophan + D-Glyceraldehyde 3-phosphate + H2O (R02722, EC 4.2.1.20). Catalysed by tryptophan synthase alpha chain: A361_18160; tryptophan synthase beta chain: A361_18165.
* D-Glycerate => 2-Phospho-D-glycerate. D-Glycerate + ATP <=> 2-Phospho-D-glycerate + ADP (R08572, EC 2.7.1.165). Catalysed by glycerate 2-kinase: A361_11290, A361_13625.
* 2-Phospho-D-glycerate <=> 3-Phospho-D-glycerate (R01518, EC 5.4.2.11, 5.4.2.12). Catalysed by 2,3-bisphosphoglycerate-dependent phosphoglycerate mutase: A361_20005; 2,3-bisphosphoglycerate-independent phosphoglycerate mutase: A361_24215; 2,3-bisphosphoglycerate-dependent phosphoglycerate mutase: A361_04945.

Name of this pathway: Glycine, serine and threonine metabolism - Cytobacillus oceanisediminis
KEGG pathway bon00260
Class: Metabolism > Amino acid metabolism

Serine is derived from 3-phospho-D-glycerate, an intermediate of glycolysis, and glycine is derived from serine. Threonine is an essential amino acid, which animals cannot synthesize. In bacteria and plants, threonine is derived from aspartate.

## Modules complete in this genome
* Threonine biosynthesis, aspartate => homoserine => threonine (M00018)
* Glycine cleavage system (M00621)
